Organism: Trifolium pratense
Source: MapMan bin assignment (PLAZA 5.0)

Genes assigned to this bin (1):
- TPR.G36824

MapMan bin: Lipid metabolism > sphingolipid biosynthesis > delta-4 sphingolipid desaturase (DSD)
Identifier: 5.4.5
Parent bin: Lipid metabolism > sphingolipid biosynthesis
